Fe-Mo cofactor biosynthesis in Marinitoga piezophila KA3

Class: Cofactor biosynthesis. Proteins placed by automatic annotation (unreviewed entries).

Other members. Genes: Marpi_1511 (H2J491), Marpi_1512 (H2J492), Marpi_1660 (H2J532)
